LPS lipid A biosynthesis in Celeribacter indicus

Class: Bacterial outer membrane biogenesis. Proteins placed by automatic annotation (unreviewed entries).

Member: UDP-N-acetylglucosamine diphosphorylase (EC 2.7.7.23); glucosamine-1-phosphate N-acetyltransferase (EC 2.3.1.157). Genes: glmU (P73_3452, A0A0B5E7B5)
  N-acetyl-alpha-D-glucosamine 1-phosphate + UTP + H(+) = UDP-N-acetyl-alpha-D-glucosamine + diphosphate [RHEA:13509]
  alpha-D-glucosamine 1-phosphate + acetyl-CoA = N-acetyl-alpha-D-glucosamine 1-phosphate + CoA + H(+) [RHEA:13725]
Member: UDP-3-O-(3-hydroxymyristoyl)glucosamine N-acyltransferase (EC 2.3.1.191). Genes: lpxD (P73_2639, A0A0B5DWD1)
  a UDP-3-O-[(3R)-3-hydroxyacyl]-alpha-D-glucosamine + a (3R)-hydroxyacyl-[ACP] = a UDP-2-N,3-O-bis[(3R)-3-hydroxyacyl]-alpha-D-glucosamine + holo-[ACP] + H(+) [RHEA:53836]
